Organism: Ruegeria conchae. Proteins placed by automatic annotation (unreviewed entries).

Sub-pathway: menaquinol from 1,4-dihydroxy-2-naphthoate
Step 2 of 2: demethylmenaquinone methyltransferase (EC 2.1.1.163); 2-methoxy-6-polyprenyl-1,4-benzoquinol methylase (EC 2.1.1.201). Genes: ubiE (CLV75_4380, A0A497YYB1)
  a 2-demethylmenaquinol + S-adenosyl-L-methionine = a menaquinol + S-adenosyl-L-homocysteine + H(+) [RHEA:42640]
  a 2-methoxy-6-(all-trans-polyprenyl)benzene-1,4-diol + S-adenosyl-L-methionine = a 5-methoxy-2-methyl-3-(all-trans-polyprenyl)benzene-1,4-diol + S-adenosyl-L-homocysteine + H(+) [RHEA:28286]

Pathway: menaquinone biosynthesis (quinol/quinone metabolism) in Ruegeria conchae.
